Regulatory network of nutrient accumulation

Organism: Saccharum spontaneum
Source: Plant Reactome R-SSP-9626305

Inferred computationally, by protein orthology, from the curated rice pathway; names of forms and residue numbers follow that pathway's proteins.

Parent pathway: Seed development
Child pathways:
- Starch biosynthesis

Steps (the source gives no order; links and order are inferred where one step's product is used by another):

Step 1. Physical interaction of GPA3 with VPS9A
Equation: Sspon.01G0031920-3D [trans-Golgi network membrane] + Sspon.01G0016740-1A [cytosol] => GPA3-VPS9a complex [trans-Golgi network membrane]
Where:
  GPA3-VPS9a complex = complex of Sspon.01G0031920-3D, Sspon.01G0016740-1A
Followed by: step 2, step 3

Step 2. Conversion of Rab5a:GDP into Rab5a:GTP
Equation: Rab5a:GDP [Golgi-associated vesicle] + GTP [cytosol] => Rab5a:GTP [Golgi-associated vesicle] + GDP [cytosol]
Activated by: GPA3-VPS9a complex [trans-Golgi network membrane]
Where:
  Rab5a:GDP = complex of Sspon.02G0031970-4D, GDP
  Rab5a:GTP = complex of Sspon.02G0031970-4D, GTP
Followed by: step 3

Step 3. Physical interaction of GPA3 with Rab5a via VPS9a
Equation: GPA3-VPS9a complex [trans-Golgi network membrane] + Rab5a:GTP [Golgi-associated vesicle] => GPA3-VPS9a-Rab5a:GTP [Golgi-associated vesicle]
Where:
  GPA3-VPS9a-Rab5a:GTP = complex of GPA3-VPS9a complex, Rab5a:GTP

Step 4. Synthesis of highly branched alpha-glucan
Equation: a 1,4-alpha-D-glucan => a 1,4-alpha-D-glucan
Compartment: plastid stroma
Catalysed by: BE, 1,4-alpha-glucan branching enzyme activity (EC 2.4.1.18)
Where:
  a 1,4-alpha-D-glucan = (1->4)-alpha-D-glucan
  BE = any of Sspon.08G0000780-1A, Homologues of SBEIII
  Homologues of SBEIII = any of Sspon.04G0011130-1A, Sspon.04G0011130-3C, Sspon.04G0011130-2B
Followed by: step 5

Step 5. Synthesis of amylopectin
Equation: a 1,4-alpha-D-glucan => amylopectin
Compartment: plastid stroma
Catalysed by: Sspon.05G0014490-3C, isoamylase activity (EC 3.2.1.68)

Members (sub-pathways included) (49): Sspon.01G0016740-1A, Sspon.01G0018500-2B, Sspon.01G0018500-3C, Sspon.01G0031920-3D, Sspon.02G0012620-2B, Sspon.02G0017170-1A, Sspon.02G0017380-2B, Sspon.02G0017380-3C, Sspon.02G0019370-1A, Sspon.02G0020140-2B, Sspon.02G0031970-4D, Sspon.03G0010620-1A, Sspon.03G0010620-3D, Sspon.03G0011760-1A, Sspon.03G0032420-1B, Sspon.03G0032420-2C, Sspon.04G0003570-1A, Sspon.04G0003570-3D, Sspon.04G0011130-1A, Sspon.04G0011130-2B, Sspon.04G0011130-3C, Sspon.04G0015430-2B, Sspon.05G0003010-1A, Sspon.05G0003010-3D, Sspon.05G0012010-2C, Sspon.05G0014490-3C, Sspon.05G0023170-2C, Sspon.06G0007590-1A, Sspon.06G0007590-2B, Sspon.06G0007590-2T, Sspon.06G0007590-3C, Sspon.06G0007590-4D, Sspon.06G0009780-1A, Sspon.06G0009970-1P, Sspon.06G0009970-2C, Sspon.06G0009970-3D, Sspon.07G0001320-3C, Sspon.07G0001370-1A, Sspon.07G0001370-2B, Sspon.07G0001370-3D, Sspon.07G0010480-1A, Sspon.07G0030080-1C, Sspon.08G0000780-1A, Sspon.08G0011120-1A, Sspon.08G0011120-2B, Sspon.08G0011120-3C, Sspon.08G0011120-4D, Sspon.08G0014350-1A, Sspon.08G0014350-2D